# Amino sugar and nucleotide sugar metabolism - Yersinia rochesterensis
KEGG pathway ykr00520
Organism: Yersinia rochesterensis (Prokaryotes > Bacteria > Enterobacteria > Yersinia)
Genes are placed on KEGG's reference pathway by orthology. The organism may not use every step.
Class: Metabolism > Carbohydrate metabolism

UDP-MurNAc biosynthesis, Fru-6P => UDP-MurNAc (module M00995, complete in this genome):
Step 1: D-Fructose 6-phosphate => D-Glucosamine 6-phosphate. L-Glutamine + D-Fructose 6-phosphate <=> L-Glutamate + D-Glucosamine 6-phosphate (R00768, EC 2.6.1.16). Catalysed by glutamine---fructose-6-phosphate transaminase (isomerizing): glmS (CH54_2523).
Step 2: D-Glucosamine 6-phosphate <=> alpha-D-Glucosamine 1-phosphate. alpha-D-Glucosamine 1-phosphate <=> D-Glucosamine 6-phosphate (R02060, EC 5.4.2.10). Catalysed by phosphoglucosamine mutase: glmM (CH54_1984).
Step 3: alpha-D-Glucosamine 1-phosphate => N-Acetyl-alpha-D-glucosamine 1-phosphate. Acetyl-CoA + alpha-D-Glucosamine 1-phosphate <=> CoA + N-Acetyl-alpha-D-glucosamine 1-phosphate (R05332, EC 2.3.1.157). Catalysed by bifunctional UDP-N-acetylglucosamine pyrophosphorylase / glucosamine-1-phosphate N-acetyltransferase: glmU (CH54_2524).
Step 4: N-Acetyl-alpha-D-glucosamine 1-phosphate => UDP-N-acetyl-alpha-D-glucosamine. UTP + N-Acetyl-alpha-D-glucosamine 1-phosphate <=> Diphosphate + UDP-N-acetyl-alpha-D-glucosamine (R00416, EC 2.7.7.23). Catalysed by bifunctional UDP-N-acetylglucosamine pyrophosphorylase / glucosamine-1-phosphate N-acetyltransferase: glmU.
Step 5: UDP-N-acetyl-alpha-D-glucosamine => UDP-N-acetyl-3-(1-carboxyvinyl)-D-glucosamine. Phosphoenolpyruvate + UDP-N-acetyl-alpha-D-glucosamine <=> UDP-N-acetyl-3-(1-carboxyvinyl)-D-glucosamine + Orthophosphate (R00660, EC 2.5.1.7). Catalysed by UDP-N-acetylglucosamine 1-carboxyvinyltransferase: murA (CH54_3024).
Step 6: UDP-N-acetyl-3-(1-carboxyvinyl)-D-glucosamine => UDP-N-acetylmuramate. UDP-N-acetylmuramate + NAD+ <=> UDP-N-acetyl-3-(1-carboxyvinyl)-D-glucosamine + NADH + H+ (R03191, EC 1.3.1.98). Catalysed by UDP-N-acetylmuramate dehydrogenase: murB (CH54_2862). Alternatively: UDP-N-acetylmuramate + NADP+ <=> UDP-N-acetyl-3-(1-carboxyvinyl)-D-glucosamine + NADPH + H+ (R03192, EC 1.3.1.98). Catalysed by UDP-N-acetylmuramate dehydrogenase: murB.

UDP-Glc biosynthesis, Glc => UDP-Glc (module M00549, complete in this genome):
Step 1: alpha-D-Glucose => alpha-D-Glucose 6-phosphate. ATP + alpha-D-Glucose <=> ADP + alpha-D-Glucose 6-phosphate (R01786, EC 2.7.1.2). Catalysed by glucokinase: glk (CH54_1272).
Step 2: alpha-D-Glucose 6-phosphate <=> D-Glucose 1-phosphate. D-Glucose 1-phosphate <=> alpha-D-Glucose 6-phosphate (R00959, EC 5.4.2.2). Catalysed by phosphoglucomutase: pgm (CH54_1171).
Step 3: D-Glucose 1-phosphate <=> UDP-glucose. UTP + D-Glucose 1-phosphate <=> Diphosphate + UDP-glucose (R00289, EC 2.7.7.9). Catalysed by UTP--glucose-1-phosphate uridylyltransferase: galU (CH54_987), galU (CH54_988).

UDP-Gal biosynthesis, Gal => UDP-Gal (module M00554, complete in this genome):
Step 1: alpha-D-Galactose => alpha-D-Galactose 1-phosphate. ATP + alpha-D-Galactose <=> ADP + alpha-D-Galactose 1-phosphate (R01092, EC 2.7.1.6). Catalysed by galactokinase: galK (CH54_1120).
Step 2: alpha-D-Galactose 1-phosphate <=> UDP-alpha-D-galactose. UDP-glucose + alpha-D-Galactose 1-phosphate <=> D-Glucose 1-phosphate + UDP-alpha-D-galactose (R00955, EC 2.7.7.12). Catalysed by UDPglucose--hexose-1-phosphate uridylyltransferase: galT (CH54_1119).

Further reactions:
  1,6-Anhydro-N-acetyl-beta-muramate => N-Acetylmuramic acid 6-phosphate. ATP + 1,6-Anhydro-N-acetyl-beta-muramate + H2O <=> ADP + N-Acetylmuramic acid 6-phosphate (R12755, EC 2.7.1.170). Catalysed by anhydro-N-acetylmuramic acid kinase: CH54_319.
  UDP-glucose => UDP-glucuronate. UDP-glucose + H2O + 2 NAD+ <=> UDP-glucuronate + 2 NADH + 2 H+ (R00286, EC 1.1.1.22). Catalysed by UDPglucose 6-dehydrogenase: CH54_556.
  N-Acetyl-D-glucosamine => N-Acetyl-D-glucosamine 6-phosphate. ATP + N-Acetyl-D-glucosamine <=> ADP + N-Acetyl-D-glucosamine 6-phosphate (R01201, EC 2.7.1.59). Catalysed by N-acetylglucosamine kinase: CH54_107.
  D-Fructose 6-phosphate <=> D-Mannose 6-phosphate. D-Mannose 6-phosphate <=> D-Fructose 6-phosphate (R00772, EC 5.3.1.8). Catalysed by mannose-6-phosphate isomerase: manA (CH54_441).
  UDP-glucose <=> UDP-alpha-D-galactose (R00291, EC 5.1.3.2). Catalysed by UDP-glucose 4-epimerase: galE (CH54_1118), galE (CH54_3741).
  D-Glucosamine 6-phosphate => D-Fructose 6-phosphate. D-Glucosamine 6-phosphate + H2O <=> D-Fructose 6-phosphate + Ammonia (R00765, EC 3.5.99.6). Catalysed by glucosamine-6-phosphate deaminase: nagB (CH54_1184).
  UDP-N-acetyl-alpha-D-glucosamine <=> UDP-N-acetyl-D-mannosamine (R00420, EC 5.1.3.14). Catalysed by UDP-N-acetylglucosamine 2-epimerase (non-hydrolysing): CH54_2752.
  N-Acetyl-D-mannosamine => N-Acetyl-D-mannosamine 6-phosphate. ATP + N-Acetyl-D-mannosamine <=> ADP + N-Acetyl-D-mannosamine 6-phosphate (R02705, EC 2.7.1.60). Catalysed by N-acylmannosamine kinase: CH54_1308.
  N-Acetyl-D-mannosamine 6-phosphate <=> N-Acetyl-D-glucosamine 6-phosphate. N-Acetyl-D-glucosamine 6-phosphate <=> N-Acetyl-D-mannosamine 6-phosphate (R02087, EC 5.1.3.9). Catalysed by N-acylglucosamine-6-phosphate 2-epimerase: CH54_1309.
  N-Acetyl-D-glucosamine 6-phosphate => D-Glucosamine 6-phosphate. N-Acetyl-D-glucosamine 6-phosphate + H2O <=> D-Glucosamine 6-phosphate + Acetate (R02059, EC 3.5.1.25). Catalysed by N-acetylglucosamine-6-phosphate deacetylase: nagA (CH54_1185).
  N-Acetyl-D-glucosamine => N-Acetyl-D-glucosamine 6-phosphate. Protein N(pi)-phospho-L-histidine + N-Acetyl-D-glucosamine <=> Protein histidine + N-Acetyl-D-glucosamine 6-phosphate (R05199, EC 2.7.1.193). Catalysed by sugar PTS system EIIA component: ptbA (CH54_1297); N-acetylglucosamine PTS system EIICBA or EIICB component: nagE (CH54_1183).
  Chitobiose => N-Acetyl-D-glucosamine. Chitobiose + H2O <=> 2 N-Acetyl-D-glucosamine (R00022, EC 3.2.1.52). Catalysed by beta-N-acetylhexosaminidase: CH54_98, CH54_3098; hexosaminidase: CH54_1179.
  N-Acetylmuramic acid 6-phosphate <=> N-Acetyl-D-glucosamine 6-phosphate. (R)-Lactate + N-Acetyl-D-glucosamine 6-phosphate <=> N-Acetylmuramic acid 6-phosphate + H2O (R08555, EC 4.2.1.126). Catalysed by N-acetylmuramic acid 6-phosphate etherase: murQ (CH54_1489), murQ (CH54_3096).
  N-Acetylmuramate => N-Acetylmuramic acid 6-phosphate. N-Acetylmuramate + Protein N(pi)-phospho-L-histidine <=> N-Acetylmuramic acid 6-phosphate + Protein histidine (R08559, EC 2.7.1.192). Catalysed by sugar PTS system EIIA component: ptbA; N-acetylmuramic acid PTS system EIICB component: CH54_3095.
  alpha-D-Glucose 6-phosphate <=> beta-D-Fructose 6-phosphate (R02740, EC 5.3.1.9). Catalysed by glucose-6-phosphate isomerase: CH54_2915.
  alpha-D-Glucose 6-phosphate <=> D-Fructose 6-phosphate (R13199, EC 5.3.1.9). Catalysed by glucose-6-phosphate isomerase: CH54_2915.
  D-Glucose 1-phosphate <=> ADP-glucose. ATP + D-Glucose 1-phosphate <=> Diphosphate + ADP-glucose (R00948, EC 2.7.7.27). Catalysed by glucose-1-phosphate adenylyltransferase: glgC (CH54_2345), glgC (CH54_832).
  D-Mannose => D-Mannose 6-phosphate. Protein N(pi)-phospho-L-histidine + D-Mannose <=> Protein histidine + D-Mannose 6-phosphate (R02630, EC 2.7.1.191). Catalysed by mannose PTS system EIIAB component: CH54_163; mannose PTS system EIIC component: CH54_162; mannose PTS system EIID component: CH54_161.
  D-Fructose => D-Fructose 6-phosphate. ATP + D-Fructose <=> ADP + D-Fructose 6-phosphate (R00760, EC 2.7.1.4). Catalysed by fructokinase: CH54_3639.
  D-Glucose => alpha-D-Glucose 6-phosphate. Protein N(pi)-phospho-L-histidine + D-Glucose <=> Protein histidine + alpha-D-Glucose 6-phosphate (R02738, EC 2.7.1.199). Catalysed by sugar PTS system EIIA component: ptbA; glucose PTS system EIICB or EIICBA component: ptsG (CH54_86); maltose/glucose PTS system EIICB component: CH54_447.

Other genes on the map:
  CH54_1310: dihydrodipicolinate synthetase family protein [K01639; EC 4.1.3.3]
  CH54_2753: nucleotide sugar dehydrogenase family protein [K02472; EC 1.1.1.336]
  CH54_3603: 3-beta hydroxysteroid dehydrogenase/isomerase family protein [K15894; EC 4.2.1.115]
  CH54_266: 3-beta hydroxysteroid dehydrogenase/isomerase family protein [K10011; EC 2.1.2.13, 1.1.1.305]
  CH54_264: beta-eliminating lyase family protein [K07806; EC 2.6.1.87]
  CH54_265: glycosyltransferase like 2 family protein [K10012; EC 2.4.2.53]
  CH54_267: polysaccharide deacetylase family protein [K13014; EC 3.5.1.-]

Compounds on the reference map, across all species:
UDP-glucose; D-Glucose; UDP-N-acetyl-alpha-D-glucosamine; UDP-alpha-D-galactose; D-Fructose 6-phosphate; D-Fructose; GDP-mannose; D-Glucose 1-phosphate; CMP-N-acetylneuraminate; N-Acetyl-D-glucosamine; D-Mannose; UDP-glucuronate; D-Xylose; UDP-D-xylose; D-Glucuronate; UDP-N-acetyl-D-galactosamine; D-Arabinose; L-Arabinose; alpha-D-Glucose; N-Acetylneuraminate; D-Mannose 6-phosphate; GDP-L-fucose; D-Glucosamine; D-Galacturonate; D-Glucosamine 6-phosphate; N-Acetyl-D-glucosamine 6-phosphate; GDP-glucose; alpha-D-Galactose 1-phosphate; Chitin; ADP-glucose; CDP-glucose; UDP-D-galacturonate; D-Mannose 1-phosphate; N-Acetyl-D-mannosamine; alpha-D-Glucose 6-phosphate; Pectin; Chitosan; UDP-L-arabinose; GDP-D-mannuronate; alpha-D-Galactose; Ferricytochrome b5; Ferrocytochrome b5; L-Fucose; UDP-N-acetylmuramate; N-Acetyl-D-galactosamine; UDP-N-acetyl-D-mannosamine; CDP-4-dehydro-6-deoxy-D-glucose; GDP-4-dehydro-6-deoxy-D-mannose; UDP-apiose; Chitobiose; CDP-abequose; UDP-L-rhamnose; GDP-L-galactose; 1,4-beta-D-Xylan; Arabinan; N-Acetylmuramate; GDP-6-deoxy-D-talose; L-Fucose 1-phosphate; GDP-6-deoxy-D-mannose; N-Glycoloyl-neuraminate; CDP-3,6-dideoxy-D-glucose; CDP-3,6-dideoxy-D-mannose; CMP-N-glycoloylneuraminate; UDP-alpha-D-galactofuranose; beta-L-Arabinose 1-phosphate; 1-Phospho-alpha-D-galacturonate; UDP-4-dehydro-6-deoxy-D-glucose; N-Acetyl-D-mannosamine 6-phosphate; CDP-4-dehydro-3,6-dideoxy-D-glucose; N-Acetyl-alpha-D-glucosamine 1-phosphate; UDP-N-acetyl-2-amino-2-deoxy-D-glucuronate; UDP-2-acetamido-4-dehydro-2,6-dideoxyglucose; UDP-2-acetamido-4-amino-2,4,6-trideoxy-alpha-D-glucose; UDP-N-acetyl-3-(1-carboxyvinyl)-D-glucosamine; D-Glucuronate 1-phosphate; D-Glucosaminide; alpha-D-Glucosamine 1-phosphate; UDP-N-acetyl-D-mannosaminouronate; N-Acetylneuraminate 9-phosphate; D-Galactosamine 6-phosphate; UDP-6-sulfoquinovose; UDP-N-acetyl-D-galactosaminuronic acid; GDP-L-gulose; UDP-L-Ara4N; UDP-L-Ara4FN; UDP-L-Ara4O; Undecaprenyl phosphate alpha-L-Ara4FN; Undecaprenyl phosphate alpha-L-Ara4N; alpha-D-Arabinopyranose 1-phosphate; N-Acetylmuramic acid 6-phosphate; GDP-D-arabinopyranose; CDP-4-dehydro-3,6-dideoxy-D-glucose epimer; CDP-ascarylose; UDP-4-keto-rhamnose; N-Acetyl-alpha-D-galactosamine 1-phosphate; UDP-L-arabinofuranose; UDP-2,3-diacetamido-2,3-dideoxy-alpha-D-glucuronate; UDP-2,3-diacetamido-2,3-dideoxy-alpha-D-mannuronate; 1,6-Anhydro-N-acetyl-beta-muramate; UDP-2-acetamido-2,6-dideoxy-beta-L-arabino-hexos-4-ulose; UDP-4-amino-4,6-dideoxy-N-acetyl-beta-L-altrosamine; UDP-2,4-bis(acetamido)-2,4,6-trideoxy-beta-L-altropyranose; 2,4-Bis(acetamido)-2,4,6-trideoxy-beta-L-altropyranose; Pseudaminic acid; CMP-pseudaminic acid; UDP-N,N'-diacetylbacillosamine; UDP-2-acetamido-3-amino-2,3-dideoxy-alpha-D-glucuronate; UDP-2-acetamido-2-deoxy-alpha-D-ribo-hex-3-uluronate; N,N'-Diacetyllegionaminate; CMP-N,N'-diacetyllegionaminate; 2,4-Diacetamido-2,4,6-trideoxy-D-mannopyranose; GDP-4-amino-4,6-dideoxy-alpha-D-mannose; GDP-4-acetamido-4,6-dideoxy-alpha-D-mannose; 3-Deoxy-D-glycero-D-galacto-non-2-ulopyranosonate; N-Acetylmuramic acid alpha-1-phosphate; 3-Deoxy-D-glycero-D-galacto-non-2-ulopyranosonate 9-phosphate; CMP-3-deoxy-D-glycero-D-galacto-non-2-ulopyranosonate; alpha-D-Galactosamine 1-phosphate

Modules complete in this genome:
  UDP-Glc biosynthesis, Glc => UDP-Glc (M00549)
  UDP-Gal biosynthesis, Gal => UDP-Gal (M00554)
  UDP-GlcNAc biosynthesis, prokaryotes, Fru-6P => UDP-GlcNAc (M00909)
  UDP-MurNAc biosynthesis, Fru-6P => UDP-MurNAc (M00995)

Related pathways:
  Glycolysis / Gluconeogenesis; Pentose and glucuronate interconversions; Fructose and mannose metabolism; Galactose metabolism; Ascorbate and aldarate metabolism; Starch and sucrose metabolism; Polyketide sugar unit biosynthesis; Acarbose and validamycin biosynthesis; Lipopolysaccharide biosynthesis; Peptidoglycan biosynthesis
